C5-Branched dibasic acid metabolism - Xanthobacter dioxanivorans
KEGG pathway xdi00660
Organism: Xanthobacter dioxanivorans (Prokaryotes > Bacteria > Alphaproteobacteria > Xanthobacter)
The steps and any description are KEGG's general ones. This genome's genes are matched to them by orthology.
Class: Metabolism > Carbohydrate metabolism

[Isoleucine biosynthesis, pyruvate => 2-oxobutanoate (module M00535, partly present)]
1. Pyruvate => (R)-2-Methylmalate. Reaction R07399. No gene is listed for this step.
2. (R)-2-Methylmalate <=> 2-Methylmaleate. (R)-2-Methylmalate <=> 2-Methylmaleate + H2O (R03896, EC 4.2.1.35). Catalysed by 3-isopropylmalate/(R)-2-methylmalate dehydratase large subunit: leuC (EZH22_01245), leuC (EZH22_25280); 3-isopropylmalate/(R)-2-methylmalate dehydratase small subunit: leuD (EZH22_01230), leuD (EZH22_25275).
3. 2-Methylmaleate <=> D-erythro-3-Methylmalate. 2-Methylmaleate + H2O <=> D-erythro-3-Methylmalate (R03898, EC 4.2.1.35). Catalysed by 3-isopropylmalate/(R)-2-methylmalate dehydratase large subunit: leuC; 3-isopropylmalate/(R)-2-methylmalate dehydratase small subunit: leuD.
4. D-erythro-3-Methylmalate <=> 2-Oxobutanoate. 2-Oxobutanoate + CO2 + NADH + H+ <=> D-erythro-3-Methylmalate + NAD+ (R00994, EC 1.1.1.85). Catalysed by 3-isopropylmalate dehydrogenase: leuB (EZH22_03515).

[Further reactions]
  Pyruvate => (S)-2-Acetolactate. (S)-2-Acetolactate + CO2 <=> 2 Pyruvate (R00226, EC 2.2.1.6). Catalysed by acetolactate synthase I/II/III large subunit: EZH22_13165, EZH22_15115, EZH22_25695; acetolactate synthase I/III small subunit: ilvN (EZH22_15120).
  Propanoyl-CoA + Glyoxylate <=> L-erythro-3-Methylmalyl-CoA (R00934, EC 4.1.3.24). Catalysed by malyl-CoA/(S)-citramalyl-CoA lyase: EZH22_19265.
  L-erythro-3-Methylmalyl-CoA <=> 2-Methylfumaryl-CoA. L-erythro-3-Methylmalyl-CoA <=> 2-Methylfumaryl-CoA + H2O (R05076, EC 4.2.1.148). Catalysed by 2-methylfumaryl-CoA hydratase: EZH22_04685.
  Itaconate <=> Itaconyl-CoA. ATP + Itaconate + CoA <=> ADP + Orthophosphate + Itaconyl-CoA (R02404, EC 6.2.1.5). Catalysed by succinyl-CoA synthetase alpha subunit: sucD (EZH22_03135), sucD (EZH22_03865), EZH22_25700; succinyl-CoA synthetase beta subunit: sucC (EZH22_03140), sucC (EZH22_03870), EZH22_25705.
  Itaconyl-CoA <=> Itaconate. Succinyl-CoA + Itaconate <=> Succinate + Itaconyl-CoA (R02407, EC 2.8.3.-). Catalysed by itaconate CoA-transferase: EZH22_12125, EZH22_28795.
  (3S)-Citramalyl-CoA <=> Pyruvate. (3S)-Citramalyl-CoA <=> Acetyl-CoA + Pyruvate (R00237, EC 4.1.3.25). Catalysed by malyl-CoA/(S)-citramalyl-CoA lyase: EZH22_19265.
  (3S)-Citramalyl-CoA <=> Itaconyl-CoA. (3S)-Citramalyl-CoA <=> Itaconyl-CoA + H2O (R02491, EC 4.2.1.56). Catalysed by itaconyl-CoA hydratase: EZH22_28925.
  (S)-2-Methylmalate <=> (3S)-Citramalyl-CoA. Succinyl-CoA + (S)-2-Methylmalate <=> Succinate + (3S)-Citramalyl-CoA (R03154, EC 2.8.3.22). Catalysed by itaconate CoA-transferase: EZH22_12125, EZH22_28795.
